3-deoxy-D-manno-octulosonate biosynthesis in Veillonella rodentium

Class: Carbohydrate biosynthesis. Proteins placed by automatic annotation (unreviewed entries).

Sub-pathway: 3-deoxy-D-manno-octulosonate from D-ribulose 5-phosphate
Step 2 of 3: 3-deoxy-8-phosphooctulonate synthase (EC 2.5.1.55). Genes: kdsA (SAMEA44547418_00564, A0A239YMI9)
  D-arabinose 5-phosphate + phosphoenolpyruvate + H2O = 3-deoxy-alpha-D-manno-2-octulosonate-8-phosphate + phosphate [RHEA:14053]
